# Solute transport > primary active transport > P-type ATPase superfamily > P2 family > P2B-type calcium cation-transporting ATPase (ACA)

Organism: Physcomitrium patens
Source: MapMan bin assignment (MapMan store resource 542)

Genes assigned to this bin (5):
pp3c13_24540v3.1, pp3c14_19110v3.1, pp3c19_22060v3.1, pp3c22_18760v3.1, pp3c8_9970v3.1

Identifier: 24.1.2.2.2
Parent bin: Solute transport > primary active transport > P-type ATPase superfamily > P2 family
